Murein Recycling in Allokutzneria albata DSM 44149
Subsystem of EMBL GEMs Allokutzneria albata DSM 44149, a genome-scale metabolic model of Allokutzneria albata DSM 44149. It holds 22 reactions and 15 genes.
The model file names no subsystems; reactions are grouped by the subsystem or pathway that their identifiers have in BiGG, VMH, KEGG or MetaCyc, so a group may be only a fragment of its pathway.

- D-Alanyl-D-alanine + H2O → 2 D-Alanine in the cytosol. D-alanine-D-alanine dipeptidase (EC 3.4.13.22), encoded by WP_030433499.1 or WP_043810079.1.
- H2O + Two disacharide linked murein units, tetrapeptide corsslinked tetrapeptide (A2pm->D-ala) (middle of chain) → Two linked disacharide tetrapeptide murein units (uncrosslinked, middle of chain) in the periplasm. Murein D,D-endopeptidase (murein4px4p) (periplasm), encoded by WP_030430952.1.
- Two linked disacharide tetrapeptide murein units (uncrosslinked, middle of chain) → 2 N-Acetyl-D-glucosamine(anhydrous)N-Acetylmuramyl-tetrapeptide in the periplasm. Murein lytic transglycosylase (murein4p4p) (periplasm), no gene assigned.
- N-Acetyl-D-glucosamine(anhydrous)N-Acetylmuramyl-tetrapeptide [periplasm] + H+ [periplasm] → N-Acetyl-D-glucosamine(anhydrous)N-Acetylmuramyl-tetrapeptide [cytosol] + H+ [cytosol]. GlcNAc-anhMurNAc tetrapeptide transport in via proton symport (periplasm), no gene assigned.
- N-Acetyl-D-glucosamine(anhydrous)N-Acetylmuramyl-tetrapeptide + H2O → L-alanine-D-glutamate-meso-2,6-diaminoheptanedioate-D-alanine + N-Acetyl-D-glucosamine(anhydrous)N-Acetylmuramic acid in the cytosol. N-Acetyl-D-glucosamine(anhydrous)N-Acetylmuramyl-tetrapeptide amidase, encoded by WP_030431659.1.
- L-alanine-D-glutamate-meso-2,6-diaminoheptanedioate-D-alanine + H2O → L-alanine-D-glutamate-meso-2,6-diaminoheptanedioate + D-Alanine in the cytosol. Tetrapeptide L,D-carboxypeptidase, encoded by WP_030431647.1.
- L-alanine-D-glutamate-meso-2,6-diaminoheptanedioate + ATP + UDP-N-acetylmuramate → ADP + H+ + Phosphate + UDP-N-acetylmuramoyl-L-alanyl-D-gamma-glutamyl-meso-2,6-diaminopimelate in the cytosol. UDP-N-acetylmuramate:L-alanyl-gamma-D-glutamyl-meso-diaminopimelate ligase, no gene assigned.
- N-Acetyl-D-glucosamine(anhydrous)N-Acetylmuramic acid + H2O → N-Acetyl-D-glucosamine + 1,6-anhydrous-N-Acetylmuramate in the cytosol. N-Acetyl-D-glucosamine(anhydrous)N-Acetylmuramyl beta -1,4-N-acetylglucosaminidase, encoded by WP_030432804.1 or WP_081900133.1.
- N-Acetyl-D-glucosamine + ATP → N-Acetyl-D-glucosamine 6-phosphate + ADP + H+ in the cytosol. N-acetylglucosamine kinase (EC 2.7.1.59), no gene assigned.
- 1,6-anhydrous-N-Acetylmuramate + ATP + H2O → N-acetylmuramate 6-phosphate + ADP + H+ in the cytosol. 1,6-anhydrous-N-Acetylmuramate kinase, encoded by WP_081900406.1.
- N-Acetyl-D-glucosamine(anhydrous)N-Acetylmuramyl-tetrapeptide + H2O → D-Alanine + N-Acetyl-D-glucosamine(anhydrous)N-Acetylmuramyl-tripeptide in the cytosol. N-Acetyl-D-glucosamine(anhydrous)N-Acetylmuramyl-tetrapeptide L,D-carboxypeptidase, encoded by WP_030431647.1.
- N-Acetyl-D-glucosamine(anhydrous)N-Acetylmuramyl-tripeptide + H2O → L-alanine-D-glutamate-meso-2,6-diaminoheptanedioate + N-Acetyl-D-glucosamine(anhydrous)N-Acetylmuramic acid in the cytosol. N-Acetyl-D-glucosamine(anhydrous)N-Acetylmuramyl-tripeptide amidase, encoded by WP_030431659.1.
- N-Acetyl-D-glucosamine(anhydrous)N-Acetylmuramyl-tripeptide + H2O → N-Acetyl-D-glucosamine + 1,6-anhydrous-N-Acetylmuramyl-tripeptide in the cytosol. N-Acetyl-D-glucosamine(anhydrous)N-Acetylmuramyl-tripeptide beta -1,4-N-acetylglucosaminidase, encoded by WP_030432804.1 or WP_081900133.1.
- 1,6-anhydrous-N-Acetylmuramyl-tripeptide + H2O → L-alanine-D-glutamate-meso-2,6-diaminoheptanedioate + 1,6-anhydrous-N-Acetylmuramate in the cytosol. Anhydrous-N-Acetylmuramyl-tripeptide amidase, encoded by WP_030431659.1.
- N-Acetyl-D-glucosamine(anhydrous)N-Acetylmuramyl-tetrapeptide + H2O → N-Acetyl-D-glucosamine + 1,6-anhydrous-N-Acetylmuramyl-tetrapeptide in the cytosol. N-Acetyl-D-glucosamine(anhydrous)N-Acetylmuramyl-tetrapeptide beta -1,4-N-acetylglucosaminidase, encoded by WP_030432804.1 or WP_081900133.1.
- 1,6-anhydrous-N-Acetylmuramyl-tetrapeptide + H2O → L-alanine-D-glutamate-meso-2,6-diaminoheptanedioate-D-alanine + 1,6-anhydrous-N-Acetylmuramate in the cytosol. Anhydrous-N-Acetylmuramyl-tetrapeptide amidase, encoded by WP_030431659.1.
- 1,6-anhydrous-N-Acetylmuramyl-tetrapeptide + H2O → D-Alanine + 1,6-anhydrous-N-Acetylmuramyl-tripeptide in the cytosol. Anhydrous-N-Acetylmuramyl-tetrapeptide L,D-carboxypeptidase, encoded by WP_030431647.1.
- H2O + Two disacharide linked murein units, pentapeptide crosslinked tetrapeptide (A2pm->D-ala) (middle of chain) → Two linked disacharide pentapeptide and tetrapeptide murein units (uncrosslinked, middle of chain) in the periplasm. Murein D,D-endopeptidase (murein5px4p) (periplasm), encoded by WP_030430952.1.
- H2O + Two disacharide linked murein units, pentapeptide corsslinked tripeptide (A2pm->A2pm) (middle of chain) → Two linked disacharide pentapeptide and tripeptide murein units (uncrosslinked, middle of chain) in the periplasm. Murein L,D-endopeptidase (murein5px3p) (periplasm), encoded by WP_030427486.1 or WP_030427750.1 or WP_030427751.1 or WP_030427976.1 or WP_030428480.1 or WP_043813580.1 or WP_081900658.1.
- Two linked disacharide tetrapeptide and tripeptide murein units (uncrosslinked, middle of chain) → N-Acetyl-D-glucosamine(anhydrous)N-Acetylmuramyl-tripeptide + N-Acetyl-D-glucosamine(anhydrous)N-Acetylmuramyl-tetrapeptide in the periplasm. Murein lytic transglycosylase (murein4p3p) (periplasm), no gene assigned.
- N-Acetyl-D-glucosamine(anhydrous)N-Acetylmuramyl-tripeptide + H2O → L-alanine-D-glutamate-meso-2,6-diaminoheptanedioate + N-Acetyl-D-glucosamine(anhydrous)N-Acetylmuramic acid in the periplasm. N-Acetyl-D-glucosamine(anhydrous)N-Acetylmuramyl-tripeptide amidase (periplasm), encoded by WP_030431659.1.
- ATP [cytosol] + H2O [cytosol] + L-alanine-D-glutamate-meso-2,6-diaminoheptanedioate [periplasm] → L-alanine-D-glutamate-meso-2,6-diaminoheptanedioate [cytosol] + ADP [cytosol] + H+ [cytosol] + Phosphate [cytosol]. Tripeptide (LalaDgluMdap) transport via ABC system (periplasm), no gene assigned.

Genes: WP_030431647.1, WP_030431659.1, WP_030432804.1, WP_081900133.1, WP_030433499.1, WP_043810079.1, WP_081900406.1, WP_030430952.1, WP_030427486.1, WP_030427750.1, WP_030427751.1, WP_030427976.1, WP_030428480.1, WP_043813580.1, WP_081900658.1